C21-steroid hormone metabolism in Smithornis capensis

Class: Lipid metabolism. Proteins placed by automatic annotation (unreviewed entries).

Member: cholesterol monooxygenase (side-chain-cleaving) (EC 1.14.15.6). Genes: Cyp11a1_1 (SMICAP_R15439, A0A7K8QYW0), Cyp11a1_0 (SMICAP_R03640, A0A7K8QZP0)
  6 reduced [adrenodoxin] + cholesterol + 3 O2 + 6 H(+) = 4-methylpentanal + pregnenolone + 6 oxidized [adrenodoxin] + 4 H2O [RHEA:35739]
